Tetrahydrofolate biosynthesis in Odocoileus virginianus

Class: Cofactor biosynthesis. Proteins placed by automatic annotation (unreviewed entries).

Sub-pathway: 5,6,7,8-tetrahydrofolate from 7,8-dihydrofolate
Step 1 of 1: dihydrofolate reductase (EC 1.5.1.3). Genes: DHFR (A0A6J0W189)
  (6S)-5,6,7,8-tetrahydrofolate + NADP(+) = 7,8-dihydrofolate + NADPH + H(+) [RHEA:15009]
